Organism: Deinococcus koreensis. Proteins placed by automatic annotation (unreviewed entries).

Sub-pathway: FAD from FMN
Step 1 of 1: FAD synthase (EC 2.7.7.2); riboflavin kinase (EC 2.7.1.26). Genes: ribF (CVO96_01920, A0A2K3UUR6)
  FMN + ATP + H(+) = FAD + diphosphate [RHEA:17237]
  riboflavin + ATP = FMN + ADP + H(+) [RHEA:14357]

Pathway: FAD biosynthesis (cofactor biosynthesis) in Deinococcus koreensis.
